Pentose phosphate pathway - Zonotrichia albicollis (white-throated sparrow)
KEGG pathway zab00030
Organism: Zonotrichia albicollis (white-throated sparrow) (Eukaryotes > Animals > Birds > Passeriformes)
Genes are placed on KEGG's reference pathway by orthology. The organism may not use every step.
Class: Metabolism > Carbohydrate metabolism

The pentose phosphate pathway is a process of glucose turnover that produces NADPH as reducing equivalents and pentoses as essential parts of nucleotides. There are two different phases in the pathway. One is irreversible oxidative phase in which glucose-6P is converted to ribulose-5P by oxidative decarboxylation, and NADPH is generated. The other is reversible non-oxidative phase in which phosphorylated sugars are interconverted to generate xylulose-5P, ribulose-5P, and ribose-5P. Phosphoribosyl pyrophosphate (PRPP) formed from ribose-5P is an activated compound used in the biosynthesis of histidine and purine/pyrimidine nucleotides. This pathway map also shows the Entner-Doudoroff pathway where 6-P-gluconate is dehydrated and then cleaved into pyruvate and glyceraldehyde-3P.

Pentose phosphate pathway (Pentose phosphate cycle) (module M00004, complete in this genome):
1) beta-D-Glucose 6-phosphate => D-Glucono-1,5-lactone 6-phosphate. beta-D-Glucose 6-phosphate + NADP+ <=> D-Glucono-1,5-lactone 6-phosphate + NADPH + H+ (R02736, EC 1.1.1.363, 1.1.1.49). Catalysed by hexose-6-phosphate dehydrogenase: H6PD (102064031).
2) D-Glucono-1,5-lactone 6-phosphate => 6-Phospho-D-gluconate. D-Glucono-1,5-lactone 6-phosphate + H2O <=> 6-Phospho-D-gluconate (R02035, EC 3.1.1.31). Catalysed by hexose-6-phosphate dehydrogenase: H6PD.
3) 6-Phospho-D-gluconate => D-Ribulose 5-phosphate. 6-Phospho-D-gluconate + NADP+ <=> D-Ribulose 5-phosphate + CO2 + NADPH + H+ (R01528, EC 1.1.1.44). Catalysed by 6-phosphogluconate dehydrogenase: PGD (102061857). Alternatively: 6-Phospho-D-gluconate + NAD+ <=> D-Ribulose 5-phosphate + CO2 + NADH + H+ (R10221, EC 1.1.1.343). Catalysed by 6-phosphogluconate dehydrogenase: PGD.
4) D-Ribulose 5-phosphate <=> D-Xylulose 5-phosphate (R01529, EC 5.1.3.1). Catalysed by ribulose-phosphate 3-epimerase: RPE (102067845).
5) From the product of step 3: D-Ribulose 5-phosphate <=> D-Ribose 5-phosphate. D-Ribose 5-phosphate <=> D-Ribulose 5-phosphate (R01056, EC 5.3.1.6). Catalysed by ribose 5-phosphate isomerase A: RPIA (102073483).
6) D-Ribose 5-phosphate + D-Xylulose 5-phosphate <=> Sedoheptulose 7-phosphate + D-Glyceraldehyde 3-phosphate. Sedoheptulose 7-phosphate + D-Glyceraldehyde 3-phosphate <=> D-Ribose 5-phosphate + D-Xylulose 5-phosphate (R01641, EC 2.2.1.1). Catalysed by transketolase: TKT (102062351).
7) Sedoheptulose 7-phosphate + D-Glyceraldehyde 3-phosphate <=> D-Erythrose 4-phosphate + D-Fructose 6-phosphate (R08575, EC 2.2.1.2). Catalysed by transaldolase: TALDO1 (102067570).
8) D-Erythrose 4-phosphate + D-Xylulose 5-phosphate <=> D-Fructose 6-phosphate + D-Glyceraldehyde 3-phosphate. D-Fructose 6-phosphate + D-Glyceraldehyde 3-phosphate <=> D-Erythrose 4-phosphate + D-Xylulose 5-phosphate (R01067, EC 2.2.1.1). Catalysed by transketolase: TKT.
9) D-Fructose 6-phosphate <=> alpha-D-Glucose 6-phosphate. alpha-D-Glucose 6-phosphate <=> D-Fructose 6-phosphate (R13199, EC 5.3.1.9). Catalysed by glucose-6-phosphate isomerase: GPI (102065065).
10) alpha-D-Glucose 6-phosphate <=> beta-D-Glucose 6-phosphate (R02739, EC 5.3.1.9). Catalysed by glucose-6-phosphate isomerase: GPI.

Further reactions:
* D-Fructose 6-phosphate => D-Fructose 1,6-bisphosphate. ATP + D-Fructose 6-phosphate <=> ADP + D-Fructose 1,6-bisphosphate (R00756, EC 2.7.1.11). Catalysed by 6-phosphofructokinase 1: PFKL (102069175), PFKP (102061189), PFKM (102071741).
* D-Fructose 1,6-bisphosphate <=> D-Glyceraldehyde 3-phosphate. D-Fructose 1,6-bisphosphate <=> Glycerone phosphate + D-Glyceraldehyde 3-phosphate (R01068, EC 4.1.2.13). Catalysed by fructose-bisphosphate aldolase, class I: ALDOC (106629778), ALDOB (102064151).
* D-Ribose 5-phosphate <=> 5-Phospho-alpha-D-ribose 1-diphosphate. ATP + D-Ribose 5-phosphate <=> AMP + 5-Phospho-alpha-D-ribose 1-diphosphate (R01049, EC 2.7.6.1). Catalysed by ribose-phosphate pyrophosphokinase: PRPS2 (102072906), PRPS1 (102074462).
* D-Fructose 1,6-bisphosphate => D-Fructose 6-phosphate. D-Fructose 1,6-bisphosphate + H2O <=> D-Fructose 6-phosphate + Orthophosphate (R00762, EC 3.1.3.11). Catalysed by fructose-1,6-bisphosphatase I: 102073421, 102073588.
* alpha-D-Glucose 6-phosphate <=> beta-D-Fructose 6-phosphate (R02740, EC 5.3.1.9). Catalysed by glucose-6-phosphate isomerase: GPI.
* D-Gluconic acid => 6-Phospho-D-gluconate. ATP + D-Gluconic acid <=> ADP + 6-Phospho-D-gluconate (R01737, EC 2.7.1.12). Catalysed by gluconokinase: IDNK (102070068).
* D-Glycerate => 2-Phospho-D-glycerate. D-Glycerate + ATP <=> 2-Phospho-D-glycerate + ADP (R08572, EC 2.7.1.165). Catalysed by glycerate 2-kinase: GLYCTK (102066778).
* D-Glucono-1,5-lactone => D-Gluconic acid. D-Glucono-1,5-lactone + H2O <=> D-Gluconic acid (R01519, EC 3.1.1.17). Catalysed by gluconolactonase: 102070528, 102070833.
* D-Ribose <=> D-Ribose 5-phosphate. ATP + D-Ribose <=> ADP + D-Ribose 5-phosphate (R01051, EC 2.7.1.15). Catalysed by ribokinase: RBKS (102067705).
* alpha-D-Ribose 1-phosphate <=> D-Ribose 5-phosphate (R01057, EC 5.4.2.2, 5.4.2.7). Catalysed by phosphoglucomutase: PGM1 (102067557); phosphoglucomutase / phosphopentomutase: PGM2 (102073195).
* Sedoheptulose => Sedoheptulose 7-phosphate. ATP + Sedoheptulose <=> ADP + Sedoheptulose 7-phosphate (R01844, EC 2.7.1.14). Catalysed by sedoheptulokinase: SHPK (102072677).
* 2-Deoxy-D-ribose 1-phosphate <=> 2-Deoxy-D-ribose 5-phosphate (R02749, EC 5.4.2.7). Catalysed by phosphoglucomutase / phosphopentomutase: PGM2.
* 2-Deoxy-D-ribose 5-phosphate <=> D-Glyceraldehyde 3-phosphate. 2-Deoxy-D-ribose 5-phosphate <=> D-Glyceraldehyde 3-phosphate + Acetaldehyde (R01066, EC 4.1.2.4). Catalysed by deoxyribose-phosphate aldolase: DERA (102067412).
* Deoxyribose <=> 2-Deoxy-D-ribose 5-phosphate. 2-Deoxy-D-ribose 5-phosphate + ADP <=> Deoxyribose + ATP (R02750, EC 2.7.1.15). Catalysed by ribokinase: RBKS.

Modules complete in this genome:
* Pentose phosphate pathway (Pentose phosphate cycle) (M00004)
* PRPP biosynthesis, ribose-5P => PRPP (M00005)
* Pentose phosphate pathway, oxidative phase, glucose-6P => ribulose-5P (M00006)
* Pentose phosphate pathway, non-oxidative phase, fructose-6P => ribose-5P (M00007)
